Organism: Agromyces protaetiae. Proteins placed by automatic annotation (unreviewed entries).

Sub-pathway: acetyl-CoA from acetate
Step 1 of 2: acetate kinase (EC 2.7.2.1). Genes: ackA (ET445_16815, A0A4V0YHH7)
  acetate + ATP = acetyl phosphate + ADP [RHEA:11352]

Pathway: acetyl-CoA biosynthesis (metabolic intermediate biosynthesis) in Agromyces protaetiae.
